Cysteine Metabolism in Peptoclostridium litorale DSM 5388 W6
Subsystem of EMBL GEMs Peptoclostridium litorale DSM 5388 W6, a genome-scale metabolic model of Peptoclostridium litorale DSM 5388 W6. It holds 13 reactions and 18 genes.
The model file names no subsystems; reactions are grouped by the subsystem or pathway that their identifiers have in BiGG, VMH, KEGG or MetaCyc, so a group may be only a fragment of its pathway.

- Cys-Gly + H2O → L-Cysteine + Glycine in the cytosol. Alanyl aminopeptidase (cys-gly) (EC 3.4.13.18), encoded by WP_038261096.1 or WP_038266773.1 or WP_038268132.1.
- O-Acetyl-L-serine + Reduced thioredoxin + Thiosulfate ⇌ Acetate + L-Cysteine + H+ + Sulfite + Oxidized thioredoxin in the cytosol. Cysteine synthase  Thiosulfate (EC 2.5.1.47, 2.5.1.49, 4.2.99.8), encoded by WP_038267511.1.
- L-Cysteine + H2O → Hydrogen sulfide + Ammonium + Pyruvate in the cytosol. Cysteine Desulfhydrase (EC 4.4.1.8), encoded by WP_038263428.1.
- O-Acetyl-L-serine + Hydrogen sulfide → Acetate + L-Cysteine + H+ in the cytosol. Cysteine synthase (EC 2.5.1.65), encoded by WP_038261306.1 or WP_038265358.1 or WP_038267511.1.
- L-Cysteine → L-Alanine + Sulfur in the cytosol. Cysteine desulfurase, encoded by WP_038263511.1.
- O-Acetyl-L-serine + Hydrogen sulfide → Acetate + L-Cysteine in the cytosol. Cysteine synthase (EC 2.5.1.47, 2.5.1.65), encoded by WP_038267511.1.
- ATP + GTP + H2O + Sulfate → Adenosine 5'-phosphosulfate + GDP + Phosphate + Diphosphate in the cytosol. Sulfate adenyltransferase (EC 2.7.7.4), encoded by WP_038267392.1 or (WP_038265352.1 and WP_038265577.1).
- Adenosine 5'-phosphosulfate + ATP → ADP + H+ + 3'-Phosphoadenylyl sulfate in the cytosol. Adenylyl-sulfate kinase (EC 2.7.1.25), encoded by WP_038265343.1 or WP_074210114.1.
- 3'-Phosphoadenylyl sulfate + Reduced thioredoxin → 2 H+ + Adenosine 3',5'-bisphosphate + Sulfite + Oxidized thioredoxin in the cytosol. Phosphoadenylyl-sulfate reductase (thioredoxin) (EC 1.8.4.8), encoded by WP_038265823.1.
- H2O + Adenosine 3',5'-bisphosphate → AMP + Phosphate in the cytosol. 3',5'-bisphosphate nucleotidase (EC 3.1.3.7), encoded by WP_038265350.1 or WP_038268174.1.
- Acetyl-CoA + L-Serine ⇌ O-Acetyl-L-serine + Coenzyme A in the cytosol. Serine O-acetyltransferase (EC 2.3.1.30), encoded by WP_052636354.1.
- O-Acetyl-L-serine + Thiosulfate → Acetate + S-Sulfo-L-cysteine in the cytosol. O-acetyl-L-serine sulfhydrylase (EC 2.5.1.47), encoded by WP_038265187.1 or WP_038267511.1.
- 2 Reduced glutathione + S-Sulfo-L-cysteine → L-Cysteine + Oxidized glutathione + H+ + Sulfite in the cytosol. S-sulfo-L-cysteine sulfite lyase, no gene assigned.